Organism: Desulfosporosinus youngiae DSM 17734. Proteins placed by automatic annotation (unreviewed entries).

Sub-pathway: 2-hydroxy-3-oxobutyl phosphate from D-ribulose 5-phosphate
Step 1 of 1: 3,4-dihydroxy-2-butanone-4-phosphate synthase (EC 4.1.99.12). Genes: ribB (DesyoDRAFT_2545, H5Y4L3)
  D-ribulose 5-phosphate = (2S)-2-hydroxy-3-oxobutyl phosphate + formate + H(+) [RHEA:18457]
Step 1 of 1: 3,4-dihydroxy-2-butanone-4-phosphate synthase (EC 4.1.99.12); GTP cyclohydrolase II (EC 3.5.4.25). Genes: ribBA (DesyoDRAFT_2987, H5Y4Z7)
  D-ribulose 5-phosphate = (2S)-2-hydroxy-3-oxobutyl phosphate + formate + H(+) [RHEA:18457]
  GTP + 4 H2O = 2,5-diamino-6-hydroxy-4-(5-phosphoribosylamino)-pyrimidine + formate + 2 phosphate + 3 H(+) [RHEA:23704]

Sub-pathway: 5-amino-6-(D-ribitylamino)uracil from GTP
Step 2 of 4: diaminohydroxyphosphoribosylaminopyrimidine deaminase (EC 3.5.4.26); 5-amino-6-(5-phosphoribosylamino)uracil reductase (EC 1.1.1.193). Genes: DesyoDRAFT_2985 (H5Y4Z5)
  2,5-diamino-6-hydroxy-4-(5-phosphoribosylamino)-pyrimidine + H2O + H(+) = 5-amino-6-(5-phospho-D-ribosylamino)uracil + NH4(+) [RHEA:21868]
  5-amino-6-(5-phospho-D-ribitylamino)uracil + NADP(+) = 5-amino-6-(5-phospho-D-ribosylamino)uracil + NADPH + H(+) [RHEA:17845]

Sub-pathway: riboflavin from 2-hydroxy-3-oxobutyl phosphate and 5-amino-6-(D-ribitylamino)uracil
Step 1 of 2: 6,7-dimethyl-8-ribityllumazine synthase (EC 2.5.1.78). Genes: ribH (DesyoDRAFT_2988, H5Y4Z8)
  (2S)-2-hydroxy-3-oxobutyl phosphate + 5-amino-6-(D-ribitylamino)uracil = 6,7-dimethyl-8-(1-D-ribityl)lumazine + phosphate + 2 H2O + H(+) [RHEA:26152]

Pathway: riboflavin biosynthesis (cofactor biosynthesis) in Desulfosporosinus youngiae DSM 17734.
